UMP biosynthesis via salvage pathway in Streptomyces violaceus subsp. violarus

Class: Pyrimidine metabolism. Proteins placed by automatic annotation (unreviewed entries).

Sub-pathway: UMP from uracil
Step 1 of 1: uracil phosphoribosyltransferase (EC 2.4.2.9). Genes: upp (FHS41_004142, A0A7W4ZS42)
  UMP + diphosphate = 5-phospho-alpha-D-ribose 1-diphosphate + uracil [RHEA:13017]
